Pathway: Alanine, aspartate and glutamate metabolism - Alkalibacter rhizosphaerae
KEGG pathway alka00250
Organism: Alkalibacter rhizosphaerae (Prokaryotes > Bacteria > Clostridia > Alkalibacter)
Derived from the reference map by orthology, which does not show that the pathway is active here.
Class: Metabolism > Amino acid metabolism

Reactions:
- L-Glutamate <=> Ammonia + 2-Oxoglutarate. L-Glutamate + NADP+ + H2O <=> 2-Oxoglutarate + Ammonia + NADPH + H+ (R00248, EC 1.4.1.13, 1.4.1.4). Catalysed by glutamate dehydrogenase (NADP+): gdhA (J0B03_09005); glutamate synthase (NADPH) large chain: gltB (J0B03_02620); glutamate synthase (NADPH) small chain: J0B03_02615, gltA (J0B03_05340).
- L-Glutamine + 2-Oxoglutarate => L-Glutamate. 2 L-Glutamate + NADP+ <=> L-Glutamine + 2-Oxoglutarate + NADPH + H+ (R00114, EC 1.4.1.13). Catalysed by glutamate synthase (NADPH) large chain: gltB; glutamate synthase (NADPH) small chain: J0B03_02615, gltA.
- L-Glutamate => L-Glutamine. ATP + L-Glutamate + Ammonia <=> ADP + Orthophosphate + L-Glutamine (R00253, EC 6.3.1.2). Catalysed by glutamine synthetase: J0B03_04770, glnA (J0B03_09445).
- L-Glutamine => Ammonia + L-Glutamate. L-Glutamine + H2O <=> L-Glutamate + Ammonia (R00256, EC 6.3.5.5). Catalysed by carbamoyl-phosphate synthase large subunit: carB (J0B03_02845), carB (J0B03_08000), carB (J0B03_10965); carbamoyl-phosphate synthase small subunit: J0B03_07995, carA (J0B03_10960).
- L-Glutamine => Carbamoyl phosphate. 2 ATP + L-Glutamine + HCO3- + H2O <=> 2 ADP + Orthophosphate + L-Glutamate + Carbamoyl phosphate (R00575, EC 6.3.5.5). Catalysed by carbamoyl-phosphate synthase large subunit: carB; carbamoyl-phosphate synthase small subunit: J0B03_07995, carA.
- L-Glutamine => D-Glucosamine 6-phosphate. L-Glutamine + D-Fructose 6-phosphate <=> L-Glutamate + D-Glucosamine 6-phosphate (R00768, EC 2.6.1.16). Catalysed by glutamine---fructose-6-phosphate transaminase (isomerizing): glmS (J0B03_10205).
- L-Glutamine => 5-Phosphoribosylamine. 5-Phosphoribosylamine + Diphosphate + L-Glutamate <=> L-Glutamine + 5-Phospho-alpha-D-ribose 1-diphosphate + H2O (R01072, EC 2.4.2.14). Catalysed by amidophosphoribosyltransferase: J0B03_06160.
- L-Alanine <=> Pyruvate. L-Alanine + 2-Oxoglutarate <=> Pyruvate + L-Glutamate (R00258, EC 2.6.1.2). Catalysed by alanine-synthesizing transaminase: J0B03_11120.
- L-Aspartate <=> Oxaloacetate. L-Aspartate + 2-Oxoglutarate <=> Oxaloacetate + L-Glutamate (R00355, EC 2.6.1.1). Catalysed by aspartate aminotransferase: J0B03_00540; aspartate aminotransferase: J0B03_03205.
- L-Aspartate <=> L-Asparagine. ATP + L-Aspartate + L-Glutamine + H2O <=> AMP + Diphosphate + L-Asparagine + L-Glutamate (R00578, EC 6.3.5.4). Catalysed by asparagine synthase (glutamine-hydrolysing): asnB (J0B03_03465).
- L-Aspartate => N6-(1,2-Dicarboxyethyl)-AMP. GTP + IMP + L-Aspartate <=> GDP + Orthophosphate + N6-(1,2-Dicarboxyethyl)-AMP (R01135, EC 6.3.4.4). Catalysed by adenylosuccinate synthase: J0B03_06880.
- N6-(1,2-Dicarboxyethyl)-AMP => Fumarate. N6-(1,2-Dicarboxyethyl)-AMP <=> Fumarate + AMP (R01083, EC 4.3.2.2). Catalysed by adenylosuccinate lyase: J0B03_00545.
- L-Aspartate => N-Carbamoyl-L-aspartate. Carbamoyl phosphate + L-Aspartate <=> Orthophosphate + N-Carbamoyl-L-aspartate (R01397, EC 2.1.3.2). Catalysed by aspartate carbamoyltransferase regulatory subunit: J0B03_07965.
- L-Aspartate => N-(L-Arginino)succinate. ATP + L-Citrulline + L-Aspartate <=> AMP + Diphosphate + N-(L-Arginino)succinate (R01954, EC 6.3.4.5). Catalysed by argininosuccinate synthase: J0B03_10935.
- N-(L-Arginino)succinate => Fumarate. N-(L-Arginino)succinate <=> Fumarate + L-Arginine (R01086, EC 4.3.2.1). Catalysed by argininosuccinate lyase: argH (J0B03_10930).
